L-serine biosynthesis in Enteractinococcus coprophilus

Class: Amino-acid biosynthesis. Proteins placed by automatic annotation (unreviewed entries).

Sub-pathway: L-serine from 3-phospho-D-glycerate
Step 1 of 3: phosphoglycerate dehydrogenase (EC 1.1.1.95); 2-oxoglutarate reductase (EC 1.1.1.399). Genes: FB556_1038 (A0A543AIJ1)
  (2R)-3-phosphoglycerate + NAD(+) = 3-phosphooxypyruvate + NADH + H(+) [RHEA:12641]
  (R)-2-hydroxyglutarate + NAD(+) = 2-oxoglutarate + NADH + H(+) [RHEA:49612]
Step 2 of 3: phosphoserine transaminase (EC 2.6.1.52). Genes: serC (FB556_1867, A0A543AFN4)
  O-phospho-L-serine + 2-oxoglutarate = 3-phosphooxypyruvate + L-glutamate [RHEA:14329]
  4-(phosphooxy)-L-threonine + 2-oxoglutarate = (R)-3-hydroxy-2-oxo-4-phosphooxybutanoate + L-glutamate [RHEA:16573]
Step 3 of 3: phosphoserine phosphatase (EC 3.1.3.3). Genes: FB556_1319 (A0A543AJ96)
  O-phospho-D-serine + H2O = D-serine + phosphate [RHEA:24873]
  O-phospho-L-serine + H2O = L-serine + phosphate [RHEA:21208]
